MapMan bin: Protein biosynthesis > organelle machinery > plastidial ribosome biogenesis > large ribosomal subunit proteome > component bL27c
Species: Beta vulgaris subsp. vulgaris
Database: MapMan bin assignment (MapMan store resource 534)
Identifier: 17.6.2.2.23
Parent bin: Protein biosynthesis > organelle machinery > plastidial ribosome biogenesis > large ribosomal subunit proteome

Genes assigned to this bin (1):
- bv6_132100_udfu
